Organism: Olea europaea var. sylvestris
Source: Oeuropaea_sylvestrisCyc enzyme list, placed on PMN pathways by enzyme name (computationally predicted pathway/genome database)

Reactions in order:
1. 3-dehydroquinate => H2O + 3-dehydroshikimate (EC 4.2.1.10)
   enzyme: 3-dehydroquinate dehydratase, encoded by Oeu010966.1, Oeu029278.1
2. H+ + 3-dehydroshikimate + NADPH => shikimate + NADP+ (EC 1.1.1.25)
   enzyme: shikimate dehydrogenase, encoded by Oeu010966.1, Oeu032851.1, Oeu047475.1, Oeu029278.1
3. shikimate + ATP => H+ + shikimate 3-phosphate + ADP (EC 2.7.1.71)
   enzyme: shikimate kinase, encoded by Oeu031975.1, Oeu028369.1
4. shikimate 3-phosphate + phosphoenolpyruvate => 5-enolpyruvoyl-shikimate 3-phosphate + phosphate (EC 2.5.1.19)
   enzyme: 3-phosphoshikimate 1-carboxyvinyltransferase, encoded by Oeu055501.1, Oeu011923.1
5. 5-enolpyruvoyl-shikimate 3-phosphate => phosphate + chorismate (EC 4.2.3.5)
   enzyme: chorismate synthase, encoded by Oeu007390.4, Oeu043945.1, Oeu052763.1, Oeu027479.1

Genes (12): Oeu010966.1, Oeu029278.1, Oeu032851.1, Oeu047475.1, Oeu031975.1, Oeu028369.1, Oeu055501.1, Oeu011923.1, Oeu007390.4, Oeu043945.1, Oeu052763.1, Oeu027479.1

This is the pathway chorismate biosynthesis from 3-dehydroquinate

Identifier: PWY-6163
Pathway class: Chorismate Biosynthesis
Part of: chorismate biosynthesis I
Linked pathways: 3-dehydroquinate -> 3-dehydroquinate biosynthesis I
Evidence in the reference record: experimental

Summary (from the reference record of this pathway):
Background In this pathway chorismate is synthesized from 3-dehydroquinate. The pathway is found in prokaryotes (both bacteria and archaea) and several eukaryotes, including ascomycete fungi, apicomplexans, plants and algae [PMID 16963634]. However, it's starting point, 3-dehydroquinate, can be synthesized in different routes. In most microorganisms it is synthesized from D-erythrose 4-phosphate (see 3-dehydroquinate biosynthesis I), but the methanogens of the Euryarchaeota phylum utilize an alternative route [PMID 15182204] (see 3-dehydroquinate biosynthesis II (archaea)). Chorismate is an intermediate in the synthesis of the three aromatic amino acids: L-phenylalanine, L-tyrosine and L-tryptophan. These amino acids serve as substrates in other pathways for secondary metabolites such as alkaloids, flavonoids, lignin, coumarin, indole derivatives and other phenolic compounds [PMID 22296303]. Shikimate is an important intermediate in the chorismate biosynthetic pathway. It was first isolated from Japanese star anise. Shikimate is used for the production of some antiviral drugs used to halt the spread of the flu virus, but as a biosynthetic intermediate, it is usually not found in high concentrations in organisms. Shikimate can be easily harvested from the needles of several species of pine trees, and biosynthetic pathways in Escherichia coli have been enhanced to obtain sufficient amounts of the metabolite for commercial use. About this Pathway 3-deoxy-d-arabino-heptulosonate 7-phosphate synthase (DAHP synthase) catalyzes the condensation of phosphoenolpyruvate and D-erythrose 4-phosphate to form 3-deoxy-D-arabino-heptulosonate 7-phosphate (DAHP). It is a crucial enzyme that controls flux through the chorismate pathway in plants [PMID 22296303]. Three different isoforms of the enzyme encoded by aroF, aroG and aroH are expressed in Escherichia coli and these enzymes are subject to feedback inhibition by the aromatic amino acids produced [PMID 4884590]. 3-dehydroquinate synthase catalyzes the transformation of DAHP to 3-dehydroquinate (DHQ). While this reaction requires NAD as a cofactor, there is no net use of NAD as the reaction regenerates it. 3-dehydroquinate dehydratase hydrolyzes DHQ to 3-dehydroshikimate which is subsequently reduced to shikimate by shikimate dehydrogenase. Shikimate kinase catalyzes the fifth reaction in chorismate biosynthesis. The kinase forms a complex with the bifunctional DAHP synthase-chorismate mutase enzyme. The complex may serve as a regulatory unit [PMID 170268]. 5-enolpyruvoylshikimate-3-phosphate synthase catalyzes the penultimate step in chorismate biosynthesis. The synthase is activated by ammonium ions and exhibits allosteric behavior. Glyphosate (N-phosphonomethyl glycine) acts as a competitive inhibitor with respect to PEP and as a partial uncompetitive inhibitor with respect to shikimate 3-P [PMID 3111378, 7744055, 7589547]. Chorismate synthase acts in the shikimate pathway. It catalyses the conversion of 5-enolpyruvylshikimate 3-phosphate into chorismate, the key branch-point intermediate in aromatic biosynthesis.
